23S rRNA modification in Metallosphaera sedula DSM 5348

Genome GCA_000016605.1 (Crenarchaeota); 1 of 12 orthologous groups present.

- RlhA, 23S rRNA C2501 and tRNA U34 5'-hydroxylation protein RlhA/YrrN/YrrO (COG0826): Msed_0514 (ABP94689.1, 388 aa)
Not found in this genome: RlmE (COG0293), RlmF (COG3129), RlmH (COG1576), RlmJ (COG2961), RlmK (COG1092), RlmL (COG0116), RlmM (COG2933), RlmN (COG0820), RluA (COG0564), MrnC (COG1939), YhaM (COG3481)
